Organism: Pseudomonas fildesensis. Proteins placed by automatic annotation (unreviewed entries).

Sub-pathway: 5-phospho-alpha-D-ribose 1-diphosphate from D-ribose 5-phosphate (route I)
Step 1 of 1: ribose-phosphate diphosphokinase (EC 2.7.6.1). Genes: prs (ACR52_11935, A0A0J8FYQ2)
  D-ribose 5-phosphate + ATP = 5-phospho-alpha-D-ribose 1-diphosphate + AMP + H(+) [RHEA:15609]

Sub-pathway: 5-phospho-alpha-D-ribose 1-diphosphate from D-ribose 5-phosphate (route II)
Step 3 of 3: ribose 1,5-bisphosphate phosphokinase (EC 2.7.4.23). Genes: phnN (ACR52_23250, A0A0J8FXP5)
  alpha-D-ribose 1,5-bisphosphate + ATP = 5-phospho-alpha-D-ribose 1-diphosphate + ADP [RHEA:20109]

Pathway: 5-phospho-alpha-D-ribose 1-diphosphate biosynthesis (metabolic intermediate biosynthesis) in Pseudomonas fildesensis.
